Gorai.008G035700 targets
Gossypium raimondii, PlantRegMap

Method: promoter scan with the factor's binding motif, no further support

Genes with the motif in their promoter (1127):
Gorai.011G003300, Gorai.007G163400, Gorai.013G240700, Gorai.007G180800, Gorai.011G038500, Gorai.001G230500, Gorai.007G050100, Gorai.012G002100, Gorai.007G378200, Gorai.010G236100, Gorai.013G091100, Gorai.013G022600, Gorai.009G276300, Gorai.009G154400, Gorai.006G235800, Gorai.011G166100, Gorai.009G334600, Gorai.006G125100, Gorai.008G175400, Gorai.005G133600, Gorai.009G128200, Gorai.012G186900, Gorai.009G327300, Gorai.003G124600, Gorai.005G259600,
Gorai.005G249900, Gorai.012G046100, Gorai.002G007500, Gorai.005G178600, Gorai.002G121200, Gorai.008G233100, Gorai.003G048400, Gorai.008G191600, Gorai.009G196100, Gorai.010G159300, Gorai.009G219100, Gorai.008G206400, Gorai.009G151300, Gorai.009G335100, Gorai.009G230700, Gorai.009G386200, Gorai.002G222500, Gorai.010G226600, Gorai.012G001500, Gorai.007G338500, Gorai.007G170600, Gorai.010G194000, Gorai.007G345300, Gorai.013G256100, Gorai.010G117900,
Gorai.004G081500, Gorai.006G044400, Gorai.010G010400, Gorai.010G143800, Gorai.004G082800, Gorai.003G136800, Gorai.004G138100, Gorai.002G008300, Gorai.002G206900, Gorai.004G189000, Gorai.003G073200, Gorai.009G272100, Gorai.002G089400, Gorai.011G107900, Gorai.002G136900, Gorai.010G071300, Gorai.010G110400, Gorai.007G229600, Gorai.011G040600, Gorai.008G077100, Gorai.011G027600, Gorai.002G093300, Gorai.003G046000, Gorai.004G179900, Gorai.008G096400,
Gorai.005G195900, Gorai.009G291400, Gorai.006G052400, Gorai.004G064200, Gorai.013G122300, Gorai.008G113200, Gorai.005G079600, Gorai.013G005200, Gorai.007G005000, Gorai.001G272400, Gorai.009G337700, Gorai.012G041400, Gorai.009G237000, Gorai.010G112800, Gorai.007G107400, Gorai.009G182400, Gorai.004G278900, Gorai.011G187900, Gorai.007G047300, Gorai.006G188100, Gorai.010G180400, Gorai.004G171000, Gorai.008G033000, Gorai.010G125800, Gorai.003G153200,
Gorai.009G124300, Gorai.013G130700, Gorai.009G208900, Gorai.007G340000, Gorai.005G235800, Gorai.008G197400, Gorai.001G012000, Gorai.007G280600, Gorai.006G223800, Gorai.006G091300, Gorai.005G008500, Gorai.001G235500, Gorai.013G014100, Gorai.008G020200, Gorai.004G262400, Gorai.009G251100, Gorai.005G154600, Gorai.002G176500, Gorai.009G017400, Gorai.011G093500, Gorai.009G181900, Gorai.005G183600, Gorai.007G331400, Gorai.008G230900, Gorai.N007100,
Gorai.011G257400, Gorai.011G037300, Gorai.012G043100, Gorai.004G273500, Gorai.011G210500, Gorai.003G129500, Gorai.002G040000, Gorai.010G039200, Gorai.010G176900, Gorai.006G030300, Gorai.001G151300, Gorai.008G224500, Gorai.002G196600, Gorai.013G081800, Gorai.012G042300, Gorai.005G207400, Gorai.013G063300, Gorai.012G083900, Gorai.010G181500, Gorai.004G135600, Gorai.006G069500, Gorai.008G172100, Gorai.008G119700, Gorai.009G351500, Gorai.009G353900,
Gorai.005G080600, Gorai.010G115400, Gorai.009G319100, Gorai.004G244200, Gorai.004G100900, Gorai.004G047800, Gorai.011G211500, Gorai.009G066500, Gorai.002G210600, Gorai.001G023600, Gorai.009G431300, Gorai.009G137100, Gorai.012G071500, Gorai.007G188300, Gorai.008G282300, Gorai.008G154100, Gorai.005G096700, Gorai.008G174200, Gorai.009G396800, Gorai.005G191800, Gorai.006G124500, Gorai.001G101000, Gorai.009G104500, Gorai.001G202400, Gorai.008G078100,
Gorai.001G236200, Gorai.011G203600, Gorai.006G181300, Gorai.013G094100, Gorai.013G023200, Gorai.013G012400, Gorai.007G336300, Gorai.002G190500, Gorai.002G230900, Gorai.012G145300, Gorai.009G319800, Gorai.010G196000, Gorai.002G123700, Gorai.006G111300, Gorai.011G123700, Gorai.005G080400, Gorai.007G244500, Gorai.009G358500, Gorai.002G069300, Gorai.013G075700, Gorai.010G083400, Gorai.002G163200, Gorai.009G264300, Gorai.007G098300, Gorai.010G189200,
Gorai.011G167100, Gorai.005G152000, Gorai.013G110500, Gorai.008G200600, Gorai.007G179200, Gorai.010G213500, Gorai.003G001700, Gorai.011G181700, Gorai.009G385500, Gorai.008G172800, Gorai.003G181500, Gorai.010G062800, Gorai.004G196500, Gorai.010G060900, Gorai.008G115400, Gorai.007G276400, Gorai.009G420200, Gorai.003G179500, Gorai.005G205900, Gorai.012G019800, Gorai.013G040000, Gorai.001G093600, Gorai.003G042500, Gorai.009G361400, Gorai.013G121600,
Gorai.002G079100, Gorai.012G115900, Gorai.007G319200, Gorai.009G411300, Gorai.005G211700, Gorai.004G197100, Gorai.009G416300, Gorai.013G194000, Gorai.008G092100, Gorai.001G187700, Gorai.001G012200, Gorai.002G050800, Gorai.002G097200, Gorai.013G216500, Gorai.005G245600, Gorai.013G197100, Gorai.008G262700, Gorai.001G218000, Gorai.010G213400, Gorai.011G086100, Gorai.001G181800, Gorai.013G271700, Gorai.002G244700, Gorai.009G079900, Gorai.013G181200,
Gorai.005G253400, Gorai.010G123600, Gorai.013G090800, Gorai.007G295800, Gorai.007G257500, Gorai.010G151400, Gorai.007G174400, Gorai.011G262700, Gorai.005G045500, Gorai.002G110800, Gorai.001G262800, Gorai.010G186400, Gorai.003G038700, Gorai.009G298800, Gorai.012G104200, Gorai.002G035800, Gorai.004G150200, Gorai.003G167400, Gorai.011G230700, Gorai.010G233900, Gorai.008G152200, Gorai.009G129800, Gorai.006G109200, Gorai.012G103400, Gorai.010G171500,
Gorai.002G170000, Gorai.002G217600, Gorai.007G052000, Gorai.013G192600, Gorai.002G266100, Gorai.009G286700, Gorai.013G109200, Gorai.009G196000, Gorai.009G147400, Gorai.003G130100, Gorai.008G153300, Gorai.012G079700, Gorai.002G087100, Gorai.001G033000, Gorai.009G354700, Gorai.002G179400, Gorai.007G352500, Gorai.013G128800, Gorai.005G049100, Gorai.004G008200, Gorai.002G258900, Gorai.007G338300, Gorai.007G098400, Gorai.002G046500, Gorai.009G037100,
Gorai.013G168600, Gorai.002G129600, Gorai.007G173300, Gorai.010G138100, Gorai.011G042800, Gorai.013G094700, Gorai.011G243400, Gorai.006G233600, Gorai.008G051500, Gorai.010G121300, Gorai.011G228900, Gorai.011G225700, Gorai.005G226900, Gorai.009G051700, Gorai.002G233000, Gorai.009G275300, Gorai.008G244500, Gorai.010G163600, Gorai.011G072400, Gorai.010G090200, Gorai.001G146800, Gorai.009G313300, Gorai.009G452300, Gorai.005G089400, Gorai.002G003100,
Gorai.002G191300, Gorai.008G168400, Gorai.010G078800, Gorai.001G254500, Gorai.013G008100, Gorai.008G106800, Gorai.005G245800, Gorai.008G099100, Gorai.002G186900, Gorai.006G147700, Gorai.001G184200, Gorai.006G264100, Gorai.006G223900, Gorai.010G072500, Gorai.006G129000, Gorai.007G107300, Gorai.002G080400, Gorai.005G168300, Gorai.004G028300, Gorai.001G271100, Gorai.004G138900, Gorai.005G056100, Gorai.009G405100, Gorai.008G230500, Gorai.006G054300,
Gorai.006G048600, Gorai.007G129100, Gorai.004G099800, Gorai.010G054200, Gorai.013G204200, Gorai.009G300600, Gorai.006G095400, Gorai.005G143600, Gorai.011G196400, Gorai.013G104500, Gorai.010G093000, Gorai.010G185700, Gorai.013G066000, Gorai.008G257200, Gorai.001G170900, Gorai.006G093200, Gorai.008G298700, Gorai.003G002600, Gorai.010G108400, Gorai.011G015600, Gorai.007G195900, Gorai.008G127500, Gorai.002G168200, Gorai.011G184300, Gorai.008G282400,
Gorai.007G120400, Gorai.008G203900, Gorai.010G024200, Gorai.004G083300, Gorai.012G047800, Gorai.007G283700, Gorai.003G113900, Gorai.003G082400, Gorai.010G047700, Gorai.011G162400, Gorai.003G113200, Gorai.003G098700, Gorai.007G001800, Gorai.013G046900, Gorai.008G211500, Gorai.010G164500, Gorai.004G059200, Gorai.007G119200, Gorai.006G254500, Gorai.004G147800, Gorai.002G088200, Gorai.010G227500, Gorai.007G256200, Gorai.012G149800, Gorai.011G029500,
Gorai.013G090000, Gorai.003G119100, Gorai.004G048500, Gorai.008G226000, Gorai.009G067500, Gorai.005G173400, Gorai.003G142900, Gorai.013G090100, Gorai.009G109300, Gorai.009G285100, Gorai.003G066200, Gorai.N007900, Gorai.010G094200, Gorai.007G334400, Gorai.005G256200, Gorai.007G090400, Gorai.004G158900, Gorai.001G186400, Gorai.004G101600, Gorai.011G015800, Gorai.005G107200, Gorai.009G142700, Gorai.013G114900, Gorai.010G064900, Gorai.007G053100,
Gorai.003G116500, Gorai.009G294400, Gorai.013G049300, Gorai.010G089100, Gorai.002G054300, Gorai.009G021100, Gorai.009G335200, Gorai.003G178300, Gorai.008G125800, Gorai.008G071500, Gorai.012G041700, Gorai.007G302100, Gorai.002G136800, Gorai.008G143300, Gorai.010G023500, Gorai.005G021200, Gorai.012G071600, Gorai.002G046700, Gorai.009G223500, Gorai.011G256200, Gorai.011G281100, Gorai.006G231600, Gorai.001G188500, Gorai.007G161300, Gorai.007G068800,
Gorai.011G240200, Gorai.004G194000, Gorai.011G276100, Gorai.011G067700, Gorai.009G317000, Gorai.001G155700, Gorai.002G170800, Gorai.001G229700, Gorai.006G106300, Gorai.007G229400, Gorai.001G048100, Gorai.013G077100, Gorai.005G026300, Gorai.009G148700, Gorai.005G256700, Gorai.001G173700, Gorai.001G160300, Gorai.007G014600, Gorai.007G366800, Gorai.012G077200, Gorai.005G245300, Gorai.004G146800, Gorai.005G118500, Gorai.009G450900, Gorai.009G034600,
Gorai.001G125200, Gorai.009G312600, Gorai.004G133000, Gorai.013G000900, Gorai.009G306300, Gorai.003G102700, Gorai.007G124100, Gorai.010G169700, Gorai.012G079500, Gorai.009G070800, Gorai.007G004800, Gorai.002G184100, Gorai.010G053100, Gorai.009G393300, Gorai.007G199200, Gorai.002G130000, Gorai.009G399800, Gorai.012G038300, Gorai.003G163500, Gorai.009G397000, Gorai.005G130800, Gorai.006G040400, Gorai.007G198300, Gorai.005G029500, Gorai.009G205700,
Gorai.006G214300, Gorai.013G026500, Gorai.002G127100, Gorai.003G163400, Gorai.001G148100, Gorai.001G230400, Gorai.007G061400, Gorai.005G137000, Gorai.008G003500, Gorai.001G049400, Gorai.004G060400, Gorai.010G105800, Gorai.001G216200, Gorai.010G026300, Gorai.001G129900, Gorai.003G137100, Gorai.007G133000, Gorai.005G225200, Gorai.009G143900, Gorai.008G113600, Gorai.002G043300, Gorai.006G091200, Gorai.011G010700, Gorai.003G041700, Gorai.013G191800,
Gorai.003G004500, Gorai.008G214300, Gorai.006G143600, Gorai.007G302200, Gorai.001G224200, Gorai.011G010400, Gorai.007G218500, Gorai.010G173200, Gorai.003G129900, Gorai.004G166300, Gorai.008G167100, Gorai.002G118800, Gorai.006G114400, Gorai.009G116600, Gorai.009G208300, Gorai.001G243100, Gorai.011G021600, Gorai.011G197900, Gorai.007G024800, Gorai.013G157800, Gorai.009G145700, Gorai.009G246200, Gorai.007G339000, Gorai.008G066800, Gorai.010G006300,
Gorai.007G283300, Gorai.013G219200, Gorai.009G037000, Gorai.004G014600, Gorai.009G294000, Gorai.006G095800, Gorai.002G151100, Gorai.004G039800, Gorai.011G053700, Gorai.002G139500, Gorai.007G054700, Gorai.011G088000, Gorai.004G232200, Gorai.007G186200, Gorai.007G068600, Gorai.004G290500, Gorai.009G040800, Gorai.010G159200, Gorai.005G075400, Gorai.003G077600, Gorai.002G137800, Gorai.010G106100, Gorai.004G063900, Gorai.001G210400, Gorai.012G018700,
Gorai.005G002500, Gorai.011G011600, Gorai.011G112600, Gorai.001G087600, Gorai.002G256300, Gorai.013G247400, Gorai.013G211900, Gorai.010G065400, Gorai.010G124100, Gorai.011G043900, Gorai.001G183200, Gorai.011G160700, Gorai.009G321200, Gorai.012G148600, Gorai.006G108300, Gorai.007G096400, Gorai.006G076300, Gorai.002G007700, Gorai.008G183600, Gorai.005G091300, Gorai.008G268400, Gorai.013G163400, Gorai.003G141600, Gorai.006G167000, Gorai.012G083500,
Gorai.008G256500, Gorai.007G044100, Gorai.001G077000, Gorai.009G036900, Gorai.003G053400, Gorai.012G149300, Gorai.008G201800, Gorai.004G116400, Gorai.012G125900, Gorai.009G180600, Gorai.004G148700, Gorai.010G011800, Gorai.001G135600, Gorai.002G113000, Gorai.009G133000, Gorai.013G165700, Gorai.001G019600, Gorai.009G276700, Gorai.013G157500, Gorai.009G142400, Gorai.009G138300, Gorai.007G223700, Gorai.007G046700, Gorai.012G027200, Gorai.002G183100,
Gorai.009G292500, Gorai.004G232500, Gorai.002G149900, Gorai.009G262200, Gorai.007G376100, Gorai.003G051800, Gorai.011G142300, Gorai.008G002800, Gorai.009G287200, Gorai.008G025200, Gorai.013G254200, Gorai.002G133100, Gorai.009G069400, Gorai.011G168100, Gorai.012G077800, Gorai.006G136700, Gorai.008G223000, Gorai.009G030800, Gorai.012G078900, Gorai.013G212300, Gorai.012G118300, Gorai.012G179900, Gorai.003G129800, Gorai.003G143600, Gorai.004G274200,
Gorai.007G308700, Gorai.006G200900, Gorai.009G053800, Gorai.011G140600, Gorai.001G139500, Gorai.011G040200, Gorai.009G218500, Gorai.003G077800, Gorai.009G421100, Gorai.013G224100, Gorai.012G069200, Gorai.013G145700, Gorai.009G207900, Gorai.013G189900, Gorai.006G230800, Gorai.009G314200, Gorai.003G124200, Gorai.011G019400, Gorai.004G204100, Gorai.009G316600, Gorai.004G241500, Gorai.006G273700, Gorai.009G204900, Gorai.001G030000, Gorai.007G248100,
Gorai.013G059900, Gorai.007G239400, Gorai.009G165900, Gorai.001G216100, Gorai.007G194500, Gorai.010G010500, Gorai.005G257800, Gorai.006G129800, Gorai.006G192400, Gorai.001G250900, Gorai.004G162000, Gorai.007G270900, Gorai.011G153400, Gorai.009G270800, Gorai.008G169400, Gorai.003G033500, Gorai.007G306900, Gorai.003G151700, Gorai.001G271800, Gorai.013G026300, Gorai.003G127300, Gorai.N025000, Gorai.010G100500, Gorai.008G048000, Gorai.008G136000,
Gorai.007G241800, Gorai.001G179400, Gorai.012G108700, Gorai.013G037200, Gorai.004G103900, Gorai.003G039100, Gorai.005G056500, Gorai.011G148600, Gorai.008G048100, Gorai.008G050500, Gorai.007G354600, Gorai.013G025800, Gorai.005G187700, Gorai.007G357500, Gorai.007G201700, Gorai.008G090400, Gorai.011G030900, Gorai.003G165700, Gorai.011G207000, Gorai.009G003500, Gorai.010G149700, Gorai.007G304600, Gorai.009G136500, Gorai.001G209500, Gorai.011G060200,
Gorai.013G125100, Gorai.006G083500, Gorai.013G175700, Gorai.007G143700, Gorai.006G192700, Gorai.005G047800, Gorai.007G196600, Gorai.002G170100, Gorai.010G235800, Gorai.004G236100, Gorai.011G293100, Gorai.007G376200, Gorai.008G069100, Gorai.003G106400, Gorai.005G107300, Gorai.007G230500, Gorai.006G036500, Gorai.010G074400, Gorai.011G152300, Gorai.010G057500, Gorai.011G238400, Gorai.009G392600, Gorai.005G099700, Gorai.005G247100, Gorai.001G233900,
Gorai.009G093800, Gorai.010G118700, Gorai.006G257300, Gorai.007G333200, Gorai.001G222500, Gorai.003G082900, Gorai.004G159000, Gorai.008G150200, Gorai.006G165800, Gorai.001G060900, Gorai.012G014600, Gorai.010G129200, Gorai.002G007900, Gorai.012G116300, Gorai.004G273800, Gorai.012G115500, Gorai.004G173200, Gorai.004G293500, Gorai.009G407500, Gorai.010G085600, Gorai.009G118700, Gorai.007G292400, Gorai.004G012800, Gorai.007G289800, Gorai.001G096600,
Gorai.013G196100, Gorai.003G072700, Gorai.003G113600, Gorai.004G090100, Gorai.001G198400, Gorai.003G023500, Gorai.008G187800, Gorai.010G139500, Gorai.010G144400, Gorai.002G137000, Gorai.013G241300, Gorai.005G240500, Gorai.002G166700, Gorai.013G033800, Gorai.003G038500, Gorai.002G199100, Gorai.008G025700, Gorai.001G036100, Gorai.013G166200, Gorai.001G123900, Gorai.004G293300, Gorai.004G261400, Gorai.011G053200, Gorai.010G232000, Gorai.013G030200,
Gorai.005G179300, Gorai.002G248000, Gorai.007G378600, Gorai.004G263500, Gorai.013G202100, Gorai.004G031600, Gorai.009G295800, Gorai.006G100100, Gorai.009G132200, Gorai.013G181100, Gorai.006G192800, Gorai.005G253000, Gorai.011G248600, Gorai.013G222300, Gorai.006G075100, Gorai.012G138500, Gorai.013G161200, Gorai.007G166300, Gorai.006G072500, Gorai.002G063700, Gorai.007G109200, Gorai.007G229100, Gorai.009G100500, Gorai.006G006900, Gorai.002G210700,
Gorai.008G177400, Gorai.009G050100, Gorai.007G367300, Gorai.005G214500, Gorai.009G191900, Gorai.007G245500, Gorai.002G131700, Gorai.013G177600, Gorai.004G169700, Gorai.009G395100, Gorai.003G074300, Gorai.001G161500, Gorai.005G190200, Gorai.005G178000, Gorai.005G195600, Gorai.001G087900, Gorai.009G130700, Gorai.011G056900, Gorai.008G100500, Gorai.007G091000, Gorai.004G182600, Gorai.006G009400, Gorai.011G014900, Gorai.010G001500, Gorai.003G085600,
Gorai.008G292900, Gorai.006G184100, Gorai.005G225000, Gorai.002G215300, Gorai.013G103100, Gorai.009G361500, Gorai.012G033200, Gorai.004G267800, Gorai.007G162300, Gorai.011G249800, Gorai.001G077300, Gorai.009G442400, Gorai.010G162400, Gorai.004G193700, Gorai.001G145400, Gorai.010G022100, Gorai.002G184900, Gorai.006G240400, Gorai.006G173200, Gorai.007G127800, Gorai.008G282700, Gorai.013G174000, Gorai.008G036900, Gorai.006G136600, Gorai.013G149800,
Gorai.007G113000, Gorai.003G114100, Gorai.012G186100, Gorai.009G021900, Gorai.011G156700, Gorai.011G209800, Gorai.003G017300, Gorai.002G102600, Gorai.008G291300, Gorai.010G216600, Gorai.010G256500, Gorai.010G113500, Gorai.006G042900, Gorai.010G020500, Gorai.009G192400, Gorai.010G194200, Gorai.004G037600, Gorai.004G024200, Gorai.011G230500, Gorai.002G060200, Gorai.003G091400, Gorai.011G062900, Gorai.001G028400, Gorai.004G258700, Gorai.001G007700,
Gorai.002G137500, Gorai.013G231800, Gorai.002G157300, Gorai.011G048800, Gorai.004G123800, Gorai.004G113500, Gorai.006G197600, Gorai.002G011400, Gorai.008G033500, Gorai.008G088900, Gorai.009G118100, Gorai.002G146700, Gorai.009G440300, Gorai.007G346100, Gorai.009G282800, Gorai.013G118200, Gorai.009G372400, Gorai.006G013100, Gorai.007G283600, Gorai.009G190200, Gorai.002G266400, Gorai.001G191500, Gorai.006G275400, Gorai.007G148500, Gorai.006G202100,
Gorai.013G208000, Gorai.009G062300, Gorai.008G145000, Gorai.009G280100, Gorai.003G158200, Gorai.011G059800, Gorai.007G263300, Gorai.013G097600, Gorai.002G254600, Gorai.010G163400, Gorai.011G021400, Gorai.003G013500, Gorai.006G084000, Gorai.007G295900, Gorai.010G155200, Gorai.008G273300, Gorai.003G093900, Gorai.011G138300, Gorai.001G208600, Gorai.009G451100, Gorai.009G129700, Gorai.005G042500, Gorai.004G149200, Gorai.005G229600, Gorai.013G166600,
Gorai.013G095500, Gorai.008G223300, Gorai.005G074000, Gorai.003G001800, Gorai.003G068100, Gorai.008G229300, Gorai.005G136500, Gorai.004G238700, Gorai.013G139200, Gorai.009G182600, Gorai.005G148900, Gorai.011G218400, Gorai.002G203600, Gorai.013G046300, Gorai.009G404700, Gorai.013G036600, Gorai.008G217000, Gorai.013G177800, Gorai.004G227200, Gorai.009G383800, Gorai.001G058900, Gorai.003G025100, Gorai.007G071700, Gorai.008G263100, Gorai.N015700,
Gorai.005G069900, Gorai.004G069600, Gorai.009G162800, Gorai.008G278900, Gorai.011G282800, Gorai.010G008900, Gorai.013G033000, Gorai.006G106400, Gorai.009G169300, Gorai.011G209700, Gorai.002G063000, Gorai.003G182300, Gorai.011G214400, Gorai.005G236400, Gorai.013G262900, Gorai.012G104000, Gorai.007G123900, Gorai.011G111600, Gorai.007G073600, Gorai.007G103600, Gorai.001G258700, Gorai.001G030600, Gorai.009G134000, Gorai.013G124700, Gorai.006G124200,
Gorai.001G126200, Gorai.010G124700, Gorai.012G080600, Gorai.004G072100, Gorai.011G022000, Gorai.004G292200, Gorai.011G184900, Gorai.008G113500, Gorai.007G264700, Gorai.009G407400, Gorai.008G049200, Gorai.011G009800, Gorai.005G039500, Gorai.012G073200, Gorai.009G159500, Gorai.007G049000, Gorai.009G054000, Gorai.012G046200, Gorai.009G366600, Gorai.011G116600, Gorai.006G272200, Gorai.009G116200, Gorai.012G155800, Gorai.013G222400, Gorai.005G116900,
Gorai.005G209200, Gorai.008G204200, Gorai.011G057000, Gorai.007G067700, Gorai.009G179900, Gorai.003G013800, Gorai.006G159900, Gorai.009G056200, Gorai.006G193900, Gorai.005G069400, Gorai.010G207700, Gorai.010G172100, Gorai.006G112300, Gorai.007G289700, Gorai.007G262700, Gorai.008G110700, Gorai.007G136100, Gorai.009G296200, Gorai.008G269400, Gorai.009G005600, Gorai.009G297600, Gorai.009G132600, Gorai.009G243000, Gorai.010G165300, Gorai.013G045300,
Gorai.010G145300, Gorai.008G050300, Gorai.009G401900, Gorai.007G093400, Gorai.013G180900, Gorai.004G225600, Gorai.013G210400, Gorai.013G181300, Gorai.005G029400, Gorai.013G023400, Gorai.001G203400, Gorai.007G117900, Gorai.002G006800, Gorai.012G111700, Gorai.001G188700, Gorai.008G274200, Gorai.010G026700, Gorai.007G002500, Gorai.012G114300, Gorai.009G219300, Gorai.002G252300, Gorai.012G015700, Gorai.002G038000, Gorai.013G121500, Gorai.007G257300,
Gorai.007G373400, Gorai.001G104600, Gorai.007G329300, Gorai.009G077900, Gorai.011G148400, Gorai.009G345000, Gorai.009G045100, Gorai.005G160000, Gorai.010G079400, Gorai.005G205700, Gorai.010G253800, Gorai.007G241700, Gorai.007G267400, Gorai.013G042000, Gorai.009G387900, Gorai.001G102600, Gorai.002G233100, Gorai.008G248200, Gorai.009G135500, Gorai.009G360600, Gorai.008G049700, Gorai.013G245300, Gorai.010G133800, Gorai.004G007300, Gorai.007G366200,
Gorai.001G041800, Gorai.009G068200, Gorai.013G090200, Gorai.012G175100, Gorai.009G202200, Gorai.002G150800, Gorai.013G248100, Gorai.002G175300, Gorai.005G099000, Gorai.007G299800, Gorai.006G207700, Gorai.006G160400, Gorai.008G149800, Gorai.010G048900, Gorai.008G241300, Gorai.007G096800, Gorai.005G239400, Gorai.001G055700, Gorai.005G238200, Gorai.001G200600, Gorai.010G250300, Gorai.013G109700, Gorai.008G227800, Gorai.010G094300, Gorai.012G024400,
Gorai.012G063300, Gorai.009G290300
